Sesquiterpenoid and triterpenoid biosynthesis in Burkholderia oklahomensis C6786
Subsystem of 441162.11 (emmamglass/ProbioticsAndWomensHealth), a genome-scale metabolic model of Burkholderia oklahomensis C6786. It holds 3 reactions and 3 genes.
The model file names no subsystems; reactions are grouped by the subsystem or pathway that their identifiers have in BiGG, VMH, KEGG or MetaCyc, so a group may be only a fragment of its pathway.
The model names genes by KEGG entries, such as plh:VT85_20580. These are probably homologs, not this organism's own genes.

1. squalene mutase (cyclizing) (rxn05071_c), EC 4.2.1.129
   Supraene + H2O → 22-Hopanol  (cytosol)
   Genes: plh:VT85_20580 or boc:BG90_4049

2. squalene mutase (cyclizing) (rxn05070_c), EC 5.4.99.17
   Supraene → Diploptene  (cytosol)
   Genes: plh:VT85_20580 or boc:BG90_4049

3. (2E,6E)-farnesyl-diphosphate diphosphate-lyase (cyclizing, 5-epi-alpha-selinene-forming) (rxn16728_c), EC 4.2.3.90
   Farnesyldiphosphate → (2R,4aR,8aS)-1,2,3,4,4a,5,6,8a-Octahydro-4a,8-dimethyl-2-(1-methylethenyl)naphthalene + PPi + H+  (cytosol)
   Genes: ana:alr4685

Genes: plh:VT85_20580, boc:BG90_4049, ana:alr4685